FAD biosynthesis in Solimicrobium silvestre

Class: Cofactor biosynthesis. Proteins placed by automatic annotation (unreviewed entries).

Sub-pathway: FAD from FMN
Step 1 of 1: FAD synthase (EC 2.7.7.2); riboflavin kinase (EC 2.7.1.26). Genes: S2091_0058 (A0A2S9H4J4)
  FMN + ATP + H(+) = FAD + diphosphate [RHEA:17237]
  riboflavin + ATP = FMN + ADP + H(+) [RHEA:14357]
